L-asparagine biosynthesis in Erinaceus europaeus

Class: Amino-acid biosynthesis. Proteins placed by automatic annotation (unreviewed entries).

Sub-pathway: L-asparagine from L-aspartate (L-Gln route)
Step 1 of 1: asparagine synthase (glutamine-hydrolyzing) (EC 6.3.5.4). Genes: ASNS (A0A1S3WN73)
  L-aspartate + L-glutamine + ATP + H2O = L-asparagine + L-glutamate + AMP + diphosphate + H(+) [RHEA:12228]
